# One carbon pool by folate - Halalkalibacterium halodurans
KEGG pathway bha00670
Organism: Halalkalibacterium halodurans (Prokaryotes > Bacteria > Bacilli > Halalkalibacterium)
Projected from a reference pathway through KEGG orthologs, so not all of it need apply to this organism.
Class: Metabolism > Metabolism of cofactors and vitamins

C1-unit interconversion, prokaryotes (module M00140, partly present):
1. Tetrahydrofolate <=> 5,10-Methylenetetrahydrofolate. 5,10-Methylenetetrahydrofolate + Glycine + H2O <=> Tetrahydrofolate + L-Serine (R00945, EC 2.1.2.1). Catalysed by glycine hydroxymethyltransferase: glyA (BH3765).
2. 5,10-Methylenetetrahydrofolate <=> 5,10-Methenyltetrahydrofolate. 5,10-Methylenetetrahydrofolate + NADP+ <=> 5,10-Methenyltetrahydrofolate + NADPH (R01220, EC 1.5.1.5). Catalysed by methylenetetrahydrofolate dehydrogenase (NADP+) / methenyltetrahydrofolate cyclohydrolase: folD (BH2784).
3. 5,10-Methenyltetrahydrofolate <=> 10-Formyltetrahydrofolate. 5,10-Methenyltetrahydrofolate + H2O <=> 10-Formyltetrahydrofolate + H+ (R01655, EC 3.5.4.9). Catalysed by methylenetetrahydrofolate dehydrogenase (NADP+) / methenyltetrahydrofolate cyclohydrolase: folD.
4. 10-Formyltetrahydrofolate <=> Tetrahydrofolate. Reaction R00943. No gene is listed for this step.

Further reactions:
  5-Methyltetrahydrofolate <=> Tetrahydrofolate. 5-Methyltetrahydrofolate + L-Homocysteine <=> Tetrahydrofolate + L-Methionine (R00946, EC 2.1.1.13). Catalysed by 5-methyltetrahydrofolate--homocysteine methyltransferase: metH (BH1630); methionine synthase / methylenetetrahydrofolate reductase (NADH): BH1629.
  Tetrahydrofolate <=> 5,10-Methylenetetrahydrofolate. [Protein]-S8-aminomethyldihydrolipoyllysine + Tetrahydrofolate <=> Dihydrolipoylprotein + 5,10-Methylenetetrahydrofolate + Ammonia (R04125, EC 2.1.2.10). Catalysed by glycine cleavage system T protein (aminomethyltransferase): BH2816.
  5,10-Methylenetetrahydrofolate <=> Dihydrofolate. dUMP + 5,10-Methylenetetrahydrofolate <=> Dihydrofolate + dTMP (R02101, EC 2.1.1.45). Catalysed by thymidylate synthase: thyB (BH3451).
  Dihydrofolate <=> Tetrahydrofolate. Tetrahydrofolate + NAD+ <=> Dihydrofolate + NADH + H+ (R00936, EC 1.5.1.3). Catalysed by dihydrofolate reductase: dfrA (BH3450).
  Dihydrofolate <=> Tetrahydrofolate. Tetrahydrofolate + NADP+ <=> Dihydrofolate + NADPH + H+ (R00939, EC 1.5.1.3). Catalysed by dihydrofolate reductase: dfrA.
  5,10-Methylenetetrahydrofolate => 5-Methyltetrahydrofolate. 5-Methyltetrahydrofolate + NAD+ <=> 5,10-Methylenetetrahydrofolate + NADH + H+ (R07168, EC 1.5.1.54). Catalysed by methionine synthase / methylenetetrahydrofolate reductase (NADH): BH1629.
  5,10-Methenyltetrahydrofolate => Folinic acid. Folinic acid <=> 5,10-Methenyltetrahydrofolate + H2O (R02300, EC 2.1.2.10). Catalysed by glycine cleavage system T protein (aminomethyltransferase): BH2816.
  Folinic acid => 5,10-Methenyltetrahydrofolate. ATP + Folinic acid + H+ <=> ADP + Orthophosphate + 5,10-Methenyltetrahydrofolate (R02301, EC 6.3.3.2). Catalysed by 5-formyltetrahydrofolate cyclo-ligase: BH1417, BH0836.
  5,10-Methenyltetrahydrofolate => Tetrahydrofolate. 5'-Phosphoribosylglycinamide + 5,10-Methenyltetrahydrofolate + H2O <=> 5'-Phosphoribosyl-N-formylglycinamide + Tetrahydrofolate (R04326, EC 2.1.2.2). Catalysed by phosphoribosylglycinamide formyltransferase 1: purN (BH0632).
  10-Formyltetrahydrofolate => Tetrahydrofolate. 10-Formyltetrahydrofolate + H2O <=> Formate + Tetrahydrofolate (R00944, EC 3.5.1.10). Catalysed by formyltetrahydrofolate deformylase: BH3265.
  10-Formyltetrahydrofolate => Tetrahydrofolate. L-Methionyl-tRNA + 10-Formyltetrahydrofolate <=> Tetrahydrofolate + N-Formylmethionyl-tRNA (R03940, EC 2.1.2.9). Catalysed by methionyl-tRNA formyltransferase: fmt (BH2508).
  10-Formyltetrahydrofolate <=> Tetrahydrofolate. 10-Formyltetrahydrofolate + 5'-Phosphoribosylglycinamide <=> Tetrahydrofolate + 5'-Phosphoribosyl-N-formylglycinamide (R04325, EC 2.1.2.2). Catalysed by phosphoribosylglycinamide formyltransferase 1: purN.
  10-Formyltetrahydrofolate <=> Tetrahydrofolate. 10-Formyltetrahydrofolate + 1-(5'-Phosphoribosyl)-5-amino-4-imidazolecarboxamide <=> Tetrahydrofolate + 1-(5'-Phosphoribosyl)-5-formamido-4-imidazolecarboxamide (R04560, EC 2.1.2.3). Catalysed by phosphoribosylaminoimidazolecarboxamide formyltransferase / IMP cyclohydrolase: purH (BH0633).
  Folate => Tetrahydrofolate. Tetrahydrofolate + 2 NAD+ <=> Folate + 2 NADH + 2 H+ (R00937, EC 1.5.1.3). Catalysed by dihydrofolate reductase: dfrA.
  Folate => Tetrahydrofolate. Tetrahydrofolate + 2 NADP+ <=> Folate + 2 NADPH + 2 H+ (R00940, EC 1.5.1.3). Catalysed by dihydrofolate reductase: dfrA.
  Folate <=> Dihydrofolate. Dihydrofolate + NAD+ <=> Folate + NADH + H+ (R02235, EC 1.5.1.3). Catalysed by dihydrofolate reductase: dfrA.
  Folate <=> Dihydrofolate. Dihydrofolate + NADP+ <=> Folate + NADPH + H+ (R02236, EC 1.5.1.3). Catalysed by dihydrofolate reductase: dfrA.

Modules complete in this genome:
  Tetrahydrofolate biosynthesis, GTP => THF (M00126)
  Glycine cleavage system (M00621)
